Lipoprotein biosynthesis (diacylglyceryl transfer) in Fusobacterium polymorphum

Class: Protein modification. Proteins placed by automatic annotation (unreviewed entries).

Member: phosphatidylglycerol--prolipoprotein diacylglyceryl transferase (EC 2.5.1.145). Genes: lgt (CBG50_07555, A0A0D6GNK6)
  L-cysteinyl-[prolipoprotein] + a 1,2-diacyl-sn-glycero-3-phospho-(1'-sn-glycerol) = an S-1,2-diacyl-sn-glyceryl-L-cysteinyl-[prolipoprotein] + sn-glycerol 1-phosphate + H(+) [RHEA:56712]
